Organism: Mycobacterium haemophilum. Proteins placed by automatic annotation (unreviewed entries).

Sub-pathway: D-alanine from L-alanine
Step 1 of 1: alanine racemase (EC 5.1.1.1). Genes: ABH38_15235 (A0A0I9V2P0)
  L-alanine = D-alanine [RHEA:20249]

Pathway: D-alanine biosynthesis (amino-acid biosynthesis) in Mycobacterium haemophilum.
